One subsystem of 2026100.4 (emmamglass/bacterialvaginosis_interactions), a genome-scale metabolic model of Gardnerella kenyensis: 13 reactions and 16 genes.
The model file names no subsystems; reactions are grouped by the subsystem or pathway that their identifiers have in BiGG, VMH, KEGG or MetaCyc, so a group may be only a fragment of its pathway.
The model names genes by KEGG entries, such as phau:PH4a_17015. These are probably homologs, not this organism's own genes.

- ATP + D-Ribose <=> ADP + H+ + ribose-5-phosphate in the cytosol. Ribokinase (EC 2.7.1.15), encoded by phau:PH4a_17015 or gvg:HMPREF0421_20202.
- ATP + ribose-5-phosphate <=> AMP + H+ + PRPP in the cytosol. 5-phosphoribose pyrophosphorylase (EC 2.7.6.1), encoded by gva:HMPREF0424_1015 or gva:HMPREF0424_1175.
- ribose-5-phosphate <=> D-Ribulose5-phosphate in the cytosol. 5-phosphoribose isomerase (EC 5.3.1.6), encoded by gva:HMPREF0424_0296.
- D-Ribulose5-phosphate <=> D-Xylulose5-phosphate in the cytosol. Erythrose-4-Phosphate Epimerase (EC 5.1.3.1), encoded by gva:HMPREF0424_0803.
- D-Xylulose5-phosphate + alpha-D-Ribose 5-phosphate <=> Glyceraldehyde3-phosphate + Sedoheptulose7-phosphate in the cytosol. Transketolase (EC 2.2.1.1), encoded by gva:HMPREF0424_0902 or apv:Apar_0129.
- D-Xylulose5-phosphate + D-Erythrose4-phosphate <=> 6-O-phosphonato-beta-D-fructofuranose + Glyceraldehyde3-phosphate in the cytosol. D-Fructose 6-phosphate:D-glyceraldehyde-3-phosphate glycolaldehyde transferase (EC 2.2.1.1), encoded by gva:HMPREF0424_0902 or apv:Apar_0129.
- Glyceraldehyde3-phosphate + Sedoheptulose7-phosphate <=> D-fructose-6-phosphate + D-Erythrose4-phosphate in the cytosol. Transaldolase (EC 2.2.1.2), encoded by gva:HMPREF0424_0903.
- Phosphate + D-Xylulose5-phosphate => H2O + Glyceraldehyde3-phosphate + Acetylphosphate in the cytosol. D-Xylulose 5-Phosphate D-Glyceraldehyde-3-Phosphate-Lyase (Adding Phosphate; Acetyl-Phosphate-Forming) (EC 4.1.2.22, 4.1.2.9), encoded by gva:HMPREF0424_0625.
- 6-Phospho-D-gluconate + NADP <=> NADPH + CO2 + D-Ribulose5-phosphate in the cytosol. Phosphogluconate Dehydrogenase (Decarboxylating) (EC 1.1.1.351, 1.1.1.44), encoded by gva:HMPREF0424_0180 or snu:SPNA45_01674.
- deoxyribose-5-phosphate + ADP + H+ <=> Thyminose + ATP in the cytosol. Deoxyribokinase (EC 2.7.1.15), encoded by phau:PH4a_17015 or gvg:HMPREF0421_20202.
- Ribose 1-phosphate <=> alpha-D-Ribose 5-phosphate in the cytosol. Phosphoglucomutase (EC 5.4.2.2, 5.4.2.7), encoded by salx:SALLE_v1c03860 or gvg:HMPREF0421_20388.
- NADP + beta-D-Glucose 6-phosphate <=> 6-phospho-D-glucono-1-5-lactone + NADPH + H+ in the cytosol. 6-phosphoglucose dehydrogenase (EC 1.1.1.49), encoded by gva:HMPREF0424_0185.
- H2O + 6-phospho-D-glucono-1-5-lactone <=> H+ + 6-Phospho-D-gluconate in the cytosol. 6-Phosphogluconolactonase (EC 3.1.1.31), encoded by gva:HMPREF0424_0183.

Genes: phau:PH4a_17015, gvg:HMPREF0421_20202, gva:HMPREF0424_0902, apv:Apar_0129, gva:HMPREF0424_0625, gva:HMPREF0424_0803, salx:SALLE_v1c03860, gvg:HMPREF0421_20388, gva:HMPREF0424_1015, gva:HMPREF0424_1175, gva:HMPREF0424_0903, gva:HMPREF0424_0296, gva:HMPREF0424_0180, snu:SPNA45_01674, gva:HMPREF0424_0185, gva:HMPREF0424_0183

Subsystem: Pentose phosphate pathway